UMP biosynthesis via salvage pathway in Gottschalkia purinilytica

Class: Pyrimidine metabolism. Proteins placed by automatic annotation (unreviewed entries).

Sub-pathway: UMP from uracil
Step 1 of 1: uracil phosphoribosyltransferase (EC 2.4.2.9). Genes: upp (CLPU_2c01780, A0A0L0WE64)
  UMP + diphosphate = 5-phospho-alpha-D-ribose 1-diphosphate + uracil [RHEA:13017]
